Spermidine biosynthesis in Planococcus donghaensis

Class: Amine and polyamine biosynthesis. Proteins placed by automatic annotation (unreviewed entries).

Sub-pathway: spermidine from putrescine
Step 1 of 1: spermidine synthase (EC 2.5.1.16). Genes: speE (BCM40_02960, A0A1C7EEZ3)
  S-adenosyl 3-(methylsulfanyl)propylamine + putrescine = S-methyl-5'-thioadenosine + spermidine + H(+) [RHEA:12721]
